Methylglyoxal Metabolism in Anoxybacillus gonensis G2
Subsystem of EMBL GEMs Anoxybacillus gonensis G2, a genome-scale metabolic model of Anoxybacillus gonensis G2. It holds 3 reactions and 5 genes.
The model file names no subsystems; reactions are grouped by the subsystem or pathway that their identifiers have in BiGG, VMH, KEGG or MetaCyc, so a group may be only a fragment of its pathway.

1. Hydroxyacylglutathione hydrolase, EC 3.1.2.6
   H2O + (R)-S-Lactoylglutathione → Reduced glutathione + H+ + D-Lactate  (cytosol)
   Genes: WP_009362051.1 or WP_009373954.1

2. Methylglyoxal synthase, EC 4.2.3.3
   Dihydroxyacetone phosphate → Methylglyoxal + Phosphate  (cytosol)
   Genes: WP_009373651.1 or WP_035063758.1 (can also be spontaneous)

3. Aldose reductase (methylglyoxal), EC 1.1.1.-
   H+ + Methylglyoxal + NADPH → Acetol + NADP+  (cytosol)
   Genes: WP_035065641.1